Multi-process regulation > calcium-dependent signalling > SnRK2-interacting calcium sensor activities > SCSsister-clade calcium sensor
Salvia bowleyana, MapMan bin assignment (PLAZA 5.0)

Identifier: 27.7.3.2
Parent bin: Multi-process regulation > calcium-dependent signalling > SnRK2-interacting calcium sensor activities

Genes assigned to this bin (2):
- SalBow4G2420
- SalBow4G1195
